Receptor: TNFRSF12A
Organism: Callithrix jacchus

Ligands in cell-cell communication lists:
TNFSF12: listed by ConnectomeDB2025; inferred from the human pair; PMID 11728344, 12529173